A KEGG organism pathway
Organism: Corynebacterium resistens (Prokaryotes > Bacteria > Actinomycetota > Corynebacterium)
Genes are placed on KEGG's reference pathway by orthology. The organism may not use every step.

## Reactions
* Propanoyl-CoA <=> Propenoyl-CoA. Propanoyl-CoA + Oxygen <=> Propenoyl-CoA + Hydrogen peroxide (R12356, EC 1.3.3.6). Catalysed by acyl-CoA oxidase: acx (CRES_1991).
* Propenoyl-CoA <=> 3-Hydroxypropionyl-CoA. 3-Hydroxypropionyl-CoA <=> Propenoyl-CoA + H2O (R03045, EC 4.2.1.17). Catalysed by enoyl-CoA hydratase: echA2 (CRES_0096); 3-hydroxyacyl-CoA dehydrogenase / enoyl-CoA hydratase / 3-hydroxybutyryl-CoA epimerase: fadB1 (CRES_0562).
* beta-Alanine => Pantothenate. ATP + (R)-Pantoate + beta-Alanine <=> AMP + Diphosphate + Pantothenate (R02473, EC 6.3.2.1). Catalysed by pantoate--beta-alanine ligase: panC (CRES_0190).
* L-Aspartate => beta-Alanine. L-Aspartate <=> beta-Alanine + CO2 (R00489, EC 4.1.1.11). Catalysed by aspartate 1-decarboxylase: panD (CRES_0196).

The pathway described above: beta-Alanine metabolism - Corynebacterium resistens
KEGG pathway crd00410
Class: Metabolism > Metabolism of other amino acids
